A KEGG organism pathway
Organism: Noviherbaspirillum sp. UKPF54 (Prokaryotes > Bacteria > Betaproteobacteria > Noviherbaspirillum)
Derived from the reference map by orthology, which does not show that the pathway is active here.

Reactions:
* Geranoyl-CoA => 3-(4-Methylpent-3-en-1-yl)pent-2-enedioyl-CoA. ATP + Geranoyl-CoA + HCO3- <=> ADP + Orthophosphate + 3-(4-Methylpent-3-en-1-yl)pent-2-enedioyl-CoA (R03494, EC 6.4.1.5). Catalysed by geranyl-CoA carboxylase alpha subunit: FAY22_17160; geranyl-CoA carboxylase beta subunit: FAY22_17150.
* 3-Hydroxy-3-(4-methylpent-3-en-1-yl)glutaryl-CoA => 7-Methyl-3-oxo-6-octenoyl-CoA. 3-Hydroxy-3-(4-methylpent-3-en-1-yl)glutaryl-CoA <=> 7-Methyl-3-oxo-6-octenoyl-CoA + Acetate (R08090, EC 4.1.3.4). Catalysed by hydroxymethylglutaryl-CoA lyase: FAY22_19785.
* 7-Methyl-3-oxo-6-octenoyl-CoA => 5-Methylhex-4-enoyl-CoA. 7-Methyl-3-oxo-6-octenoyl-CoA + CoA <=> 5-Methylhex-4-enoyl-CoA + Acetyl-CoA (R08091, EC 2.3.1.16). Catalysed by acetyl-CoA acyltransferase: FAY22_14270.
* (2E)-5-Methylhexa-2,4-dienoyl-CoA => 3-Hydroxy-5-methylhex-4-enoyl-CoA. (2E)-5-Methylhexa-2,4-dienoyl-CoA + H2O <=> 3-Hydroxy-5-methylhex-4-enoyl-CoA (R08093, EC 4.2.1.17). Catalysed by enoyl-CoA hydratase: FAY22_07885, FAY22_21280; 3-hydroxyacyl-CoA dehydrogenase / enoyl-CoA hydratase / 3-hydroxybutyryl-CoA epimerase: FAY22_18370.
* 3-Hydroxy-5-methylhex-4-enoyl-CoA => 5-Methyl-3-oxo-4-hexenoyl-CoA. 3-Hydroxy-5-methylhex-4-enoyl-CoA + NAD+ <=> 5-Methyl-3-oxo-4-hexenoyl-CoA + NADH + H+ (R08094, EC 1.1.1.35). Catalysed by 3-hydroxyacyl-CoA dehydrogenase / enoyl-CoA hydratase / 3-hydroxybutyryl-CoA epimerase: FAY22_18370.
* 5-Methyl-3-oxo-4-hexenoyl-CoA => 3-Methylcrotonyl-CoA. 5-Methyl-3-oxo-4-hexenoyl-CoA + CoA <=> 3-Methylcrotonyl-CoA + Acetyl-CoA (R08095, EC 2.3.1.16). Catalysed by acetyl-CoA acyltransferase: FAY22_14270.
* cis-2-Methyl-5-isopropylhexa-2,5-dienoyl-CoA => 3-Hydroxy-2,6-dimethyl-5-methylene-heptanoyl-CoA. cis-2-Methyl-5-isopropylhexa-2,5-dienoyl-CoA + H2O <=> 3-Hydroxy-2,6-dimethyl-5-methylene-heptanoyl-CoA (R06411, EC 4.2.1.17). Catalysed by enoyl-CoA hydratase: FAY22_07885, FAY22_21280; 3-hydroxyacyl-CoA dehydrogenase / enoyl-CoA hydratase / 3-hydroxybutyryl-CoA epimerase: FAY22_18370.
* trans-2-Methyl-5-isopropylhexa-2,5-dienoyl-CoA => 3-Hydroxy-2,6-dimethyl-5-methylene-heptanoyl-CoA. trans-2-Methyl-5-isopropylhexa-2,5-dienoyl-CoA + H2O <=> 3-Hydroxy-2,6-dimethyl-5-methylene-heptanoyl-CoA (R06412, EC 4.2.1.17). Catalysed by enoyl-CoA hydratase: FAY22_07885, FAY22_21280; 3-hydroxyacyl-CoA dehydrogenase / enoyl-CoA hydratase / 3-hydroxybutyryl-CoA epimerase: FAY22_18370.
* Links (R)-(+)-Citronellal and Citronellate. (R)-(+)-Citronellal + NAD+ + H2O <=> Citronellate + NADH + H+ (R08087, EC 1.2.1.-). Catalysed by citronellol/citronellal dehydrogenase: FAY22_17145.
* Citronellyl-CoA => Geranoyl-CoA. Citronellyl-CoA + Acceptor <=> Geranoyl-CoA + Reduced acceptor (R08089, EC 1.3.99.-). Catalysed by citronellyl-CoA dehydrogenase: FAY22_17155.
* Links (S)-(-)-Citronellal and Citronellate. (S)-(-)-Citronellal + NAD+ + H2O <=> Citronellate + NADH + H+ (R08096, EC 1.2.1.-). Catalysed by citronellol/citronellal dehydrogenase: FAY22_17145.
* Links beta-Citronellol and (R)-(+)-Citronellal. beta-Citronellol + NAD+ <=> (R)-(+)-Citronellal + NADH + H+ (R10125, EC 1.1.1.-). Catalysed by citronellol/citronellal dehydrogenase: FAY22_17145.
* Links (-)-Citronellol and (S)-(-)-Citronellal. (-)-Citronellol + NAD+ <=> (S)-(-)-Citronellal + NADH + H+ (R10126, EC 1.1.1.-). Catalysed by citronellol/citronellal dehydrogenase: FAY22_17145.

This pathway is Pinene, camphor and geraniol degradation - Noviherbaspirillum sp. UKPF54.
KEGG pathway nok00907
Class: Metabolism > Metabolism of terpenoids and polyketides
